Glyoxylate and dicarboxylate metabolism in Labrenzia suaedae DSM 22153
Subsystem of EMBL GEMs Labrenzia suaedae DSM 22153, a genome-scale metabolic model of Labrenzia suaedae DSM 22153. It holds 3 reactions and 7 genes.
The model file names no subsystems; reactions are grouped by the subsystem or pathway that their identifiers have in BiGG, VMH, KEGG or MetaCyc, so a group may be only a fragment of its pathway.

1. Glycolate oxidase, EC 1.1.3.15
   Glycolate + O2 => Glyoxylate + Hydrogen peroxide  (cytosol)
   Genes: WP_073013999.1 or (WP_073008526.1 and WP_073008529.1 and WP_073008535.1)

2. Glyoxylate oxidase
   Glyoxylate + H2O + Nicotinamide adenine dinucleotide => 2 H+ + Nicotinamide adenine dinucleotide - reduced + Oxalate  (cytosol)
   Genes: WP_073009575.1 or WP_073015153.1

3. Glycine oxidase, EC 1.4.3.19, 1.4.3.3
   Glycine + H2O + O2 => Glyoxylate + Hydrogen peroxide + Ammonium  (cytosol)
   Genes: WP_073015166.1